EMBL GEMs Nocardiopsis halotolerans DSM 44410: Glutamate metabolism
Organism: Nocardiopsis halotolerans DSM 44410
4 reactions and 5 genes.
The model file names no subsystems; reactions are grouped by the subsystem or pathway that their identifiers have in BiGG, VMH, KEGG or MetaCyc, so a group may be only a fragment of its pathway.

1. Glutaminase (GLUN), EC 6.3.5.5
   L-Glutamine + H2O => L-Glutamate + Ammonium  (cytosol)
   Genes: WP_017573821.1

2. Glutamate dehydrogenase  NAD (GLUDxi), EC 1.4.1.4
   L-Glutamate + H2O + NAD+ => 2-Oxoglutarate + H+ + NADH + Ammonium  (cytosol)
   Genes: WP_017570982.1

3. Glutamate dehydrogenase (NADP) (GLUDy), EC 1.4.1.4
   L-Glutamate + H2O + NADP+ <=> 2-Oxoglutarate + H+ + NADPH + Ammonium  (cytosol)
   Genes: WP_017568997.1

4. Glutamate synthase (NADPH) (GLUSy), EC 1.4.1.13
   2-Oxoglutarate + L-Glutamine + H+ + NADPH => 2 L-Glutamate + NADP+  (cytosol)
   Genes: WP_017569720.1 and WP_026122980.1

Genes: WP_017570982.1, WP_017568997.1, WP_017573821.1, WP_017569720.1, WP_026122980.1